Organism: Ananas comosus
Source: PineappleCyc enzyme list, placed on PMN pathways by enzyme name (computationally predicted pathway/genome database)

Reactions in order:
1. choline + ATP => H+ + phosphocholine + ADP (EC 2.7.1.32)
   no enzyme is linked to this step in the database
2. H+ + phosphocholine + CTP => CDP-choline + diphosphate (EC 2.7.7.15)
   enzyme: CTP:phosphocholine cytidylyltransferase, encoded by Aco017001, Aco006595, Aco015987
3. a 1,2-diacyl-sn-glycerol + CDP-choline => a phosphatidylcholine + CMP + H+ (EC 2.7.8.2)
   enzyme: diacylglycerol cholinephosphotransferase, encoded by Aco014256, Aco009167, Aco025397

Genes (6): Aco017001, Aco006595, Aco015987, Aco014256, Aco009167, Aco025397

Pathway name: phosphatidylcholine biosynthesis I

Identifier: PWY3O-450
Synonyms: CDP-choline pathway; Kennedy pathway
Pathway class: Phosphatidylcholine Biosynthesis
Evidence in the reference record: author statement, computational
References: PMID 16807089

Summary (from the reference record of this pathway):
General Background Phosphatidylcholine is one of the major constituents of membrane phospholipids in eukaryotes (see superpathway of phospholipid biosynthesis II (plants)). It is also present in the membranes of some bacteria. The phosphatidylcholine biosynthetic pathways vary among different organisms. At least four alternative routes have been reported in plants (see 1-4 below, [PMID 16666397, 16666464, 11115895, 7998981, 15147879]). Additional routes were reported in animals and yeast (see 1 and 5 below, [PMID 438165, 16246068] and reviewed in [PMID 18204095, 17010666]) and bacteria (see 1, 5 and 6 below, [PMID 10858449, 14756787] and reviewed in [PMID 14663079, 20656373]). 1) The first pathway (depicted here) is a branch of the Kennedy pathway for the de novo biosynthesis of phosphatidylethanolamine (a phosphatidylethanolamine) and phosphatidylcholine (a phosphatidylcholine) in eukaryotes (reviewed in [PMID 20503434]) (see also phosphatidylethanolamine biosynthesis II). 2) The second pathway (phosphatidylcholine biosynthesis II) depends on three consecutive N-methylation steps that are carried out on phospho-bases, phosphoethanolamine, phospho-N-methylethanolamine, and phospho-N-dimethylethanolamine. 3) The third pathway (phosphatidylcholine biosynthesis III) depends on an initial N-methylation with phospho-base phosphoethanolamine, and followed by two downstream N-methylations on phosphatidyl-bases, phosphatidyl-N-methylethanolamine and phosphatidyl-N-dimethylethanolamine. In plants, phosphatidyl-N-methylethanolamine is believed to be derived from CDP-methylethanolamine, whereas in animals, it is a direct methylation product from phosphatidylethanolamine [PMID 438165]. 4) The fourth pathway (phosphatidylcholine biosynthesis IV) depends on two N-methylations with phospho-base phosphoethanolamine and phospho-N-methylethanolamine, followed by a downstream N-methylation on phosphatidyl-base phosphatidyl-N-dimethylethanolamine. 5) The fifth pathway (phosphatidylcholine biosynthesis V) depends on the direct conversion of the phosphatidyl-base phosphatidylethanolamine to phosphatidylcholine by successive methylations. 6) The sixth pathway (phosphatidylcholine biosynthesis VI) involves a one-step direct condensation of choline with CDP-diacylglycerol to form phosphatidylcholine by the bacterial enzyme phosphatidylcholine synthase (EC 2.7.8.24). About This Pathway This pathway depends on choline kinase and on the availability of choline. Animals obtain choline, an essential nutrient, primarily from the diet. They can also produce choline by conversion of phosphatidylethanolamine to phosphatidylcholine (see 5 above) followed by catabolism of phosphatidylcholine to choline (see pathway phospholipases) (reviewed in [PMID 18204095]). The yeast Saccharomyces cerevisiae also utilizes the pathway shown here, although the methylation pathway shown in phosphatidylcholine biosynthesis V is its primary pathway. In the pathway shown here, either exogenous choline is taken up by active transport, or endogenous choline can be obtained from phosphatidylcholine turnover (reviewed in [PMID 17010666, 16246068]). It is generally accepted that plants produce phosphatidylcholine via a mixed CDP-choline and methylation pathway (in [PMID 15147879]) (see pathway superpathway of phosphatidylcholine biosynthesis). Choline kinase activity has been reported from a number of plants such as Arabidopsis [PMID 15147879], soybean [PMID 8934624] and castor bean [PMID 2925673]. In Arabidopsis, this pathway is significant when the plants are under salt stress [PMID 2925673]. In addition, this pathway has been identified in the bacterium Treponema denticola [PMID 14756787].
